Acetyl-CoA biosynthesis in Pseudomonas meliae

Class: Metabolic intermediate biosynthesis. Proteins placed by automatic annotation (unreviewed entries).

Sub-pathway: acetyl-CoA from acetate
Step 2 of 2: phosphate acetyltransferase (EC 2.3.1.8). Genes: ALO64_00453 (A0A0P9ZEM3)
  acetyl-CoA + phosphate = acetyl phosphate + CoA [RHEA:19521]
